External stimuli response > pathogen > effector-triggered immunity (ETI) network > RIN4-RPM1 immune signalling > RIN4-protein kinase (RIPK)
Triticum aestivum, MapMan bin assignment (PLAZA 5.0)

Identifier: 26.9.2.2.3
Parent bin: External stimuli response > pathogen > effector-triggered immunity (ETI) network > RIN4-RPM1 immune signalling

Genes assigned to this bin (3):
- LOC123098649 (serine/threonine-protein kinase RIPK)
- LOC123084719 (serine/threonine-protein kinase RIPK)
- LOC123093374 (serine/threonine-protein kinase RIPK)
